Starch and sucrose metabolism - Leptolyngbya sp. NIES-3755
KEGG pathway len00500
Organism: Leptolyngbya sp. NIES-3755 (Prokaryotes > Bacteria > Cyanobacteriota > Leptolyngbya)
Genes are placed on KEGG's reference pathway by orthology. The organism may not use every step.
Class: Metabolism > Carbohydrate metabolism

## Trehalose biosynthesis, D-glucose-1P => trehalose (module M00565, complete in this genome)
1) D-Glucose 1-phosphate => ADP-glucose. ATP + D-Glucose 1-phosphate <=> Diphosphate + ADP-glucose (R00948, EC 2.7.7.27). Catalysed by glucose-1-phosphate adenylyltransferase: LEP3755_12980.
2) ADP-glucose => Amylose. ADP-glucose + Amylose <=> ADP + Amylose (R02421, EC 2.4.1.21). Catalysed by starch synthase: LEP3755_45880, LEP3755_56710.
3) Amylose <=> Starch (R02110, EC 2.4.1.18). Catalysed by 1,4-alpha-glucan branching enzyme: LEP3755_32710; 1,4-alpha-glucan branching enzyme: LEP3755_57310.
4) Starch => Maltodextrin. Starch + n H2O <=> (n+1) Maltodextrin (R11261, EC 3.2.1.68). Catalysed by isoamylase: LEP3755_25910.
5) Maltodextrin <=> 1-alpha-D-[(1->4)-alpha-D-Glucosyl](n-1)-alpha-D-glucopyranoside (R01824, EC 5.4.99.15). Catalysed by (1->4)-alpha-D-glucan 1-alpha-D-glucosylmutase: LEP3755_01940.
6) 1-alpha-D-[(1->4)-alpha-D-Glucosyl](n-1)-alpha-D-glucopyranoside => alpha,alpha-Trehalose. 1-alpha-D-[(1->4)-alpha-D-Glucosyl](n-1)-alpha-D-glucopyranoside + H2O <=> alpha,alpha-Trehalose + Maltodextrin (R11256, EC 3.2.1.141). Catalysed by maltooligosyltrehalose trehalohydrolase: LEP3755_01930.

## Glycogen degradation, glycogen => glucose-6P (module M00855, partly present)
1) Starch => D-Glucose 1-phosphate. Starch + Orthophosphate <=> Amylose + D-Glucose 1-phosphate (R02111, EC 2.4.1.1). Catalysed by glycogen phosphorylase: LEP3755_21010, LEP3755_17790; 4-alpha-glucanotransferase: LEP3755_12340, LEP3755_51980.
2) D-Glucose 1-phosphate <=> D-Glucose 6-phosphate (R08639, EC 5.4.2.2). Catalysed by phosphoglucomutase: LEP3755_62020.

## Further reactions
- D-Glucose 1-phosphate => CDP-glucose. CTP + D-Glucose 1-phosphate <=> Diphosphate + CDP-glucose (R00956, EC 2.7.7.33). Catalysed by glucose-1-phosphate cytidylyltransferase: LEP3755_05690.
- D-Glucose => D-Glucose 6-phosphate. ATP + D-Glucose <=> ADP + D-Glucose 6-phosphate (R00299, EC 2.7.1.2). Catalysed by glucokinase: LEP3755_06640; glucokinase: LEP3755_45630.
- alpha,alpha-Trehalose => D-Glucose + beta-D-Glucose 1-phosphate. alpha,alpha-Trehalose + Orthophosphate <=> D-Glucose + beta-D-Glucose 1-phosphate (R02727, EC 2.4.1.64). Catalysed by alpha,alpha-trehalose phosphorylase: LEP3755_17430.
- D-Glucose 6-phosphate <=> D-Fructose 6-phosphate (R00771, EC 5.3.1.9). Catalysed by glucose-6-phosphate isomerase: LEP3755_20950.
- Cellobiose => D-Glucose. Cellobiose + H2O <=> 2 D-Glucose (R00306, EC 3.2.1.21). Catalysed by beta-glucosidase: LEP3755_24770; beta-glucosidase: LEP3755_54850.
- Cellulose => Cellodextrin. Cellulose + H2O <=> Cellulose + Cellodextrin (R11307, EC 3.2.1.4). Catalysed by endoglucanase: LEP3755_47140, LEP3755_00740, LEP3755_40970.
- Cellodextrin => Cellobiose + D-Glucose. Cellodextrin + (n-2) H2O <=> (n-2) D-Glucose + Cellobiose (R02887, EC 3.2.1.21). Catalysed by beta-glucosidase: LEP3755_24770; beta-glucosidase: LEP3755_54850.
- Cellodextrin <=> Cellobiose (R11308, EC 3.2.1.4). Catalysed by endoglucanase: LEP3755_47140, LEP3755_00740, LEP3755_40970.
- Starch <=> Dextrin + Maltose (R02112, EC 3.2.1.1, 3.2.1.133). Catalysed by alpha-amylase: LEP3755_21130, LEP3755_41050; cyclomaltodextrinase / maltogenic alpha-amylase / neopullulanase: LEP3755_37060; maltose alpha-D-glucosyltransferase / alpha-amylase: LEP3755_12330.
- Maltose => D-Glucose. Maltose + H2O <=> 2 D-Glucose (R00028, EC 3.2.1.20). Catalysed by alpha-glucosidase: LEP3755_43420.
- Maltose <=> alpha,alpha-Trehalose (R01557, EC 5.4.99.16). Catalysed by maltose alpha-D-glucosyltransferase / alpha-amylase: LEP3755_12330.
- Maltose => D-Glucose + Amylose. Amylose + n D-Glucose <=> n Maltose (R05196, EC 2.4.1.25). Catalysed by 4-alpha-glucanotransferase: LEP3755_12340, LEP3755_51980.
- Cyclomaltodextrin => Maltodextrin. Cyclomaltodextrin + H2O <=> Maltodextrin (R03122, EC 3.2.1.54). Catalysed by cyclomaltodextrinase / maltogenic alpha-amylase / neopullulanase: LEP3755_37060.
- Maltodextrin => Maltose. Maltodextrin + H2O <=> Maltose (R11262, EC 3.2.1.1, 3.2.1.133). Catalysed by alpha-amylase: LEP3755_21130, LEP3755_41050; cyclomaltodextrinase / maltogenic alpha-amylase / neopullulanase: LEP3755_37060; maltose alpha-D-glucosyltransferase / alpha-amylase: LEP3755_12330.
- Sucrose 6'-phosphate => Sucrose. Sucrose 6'-phosphate + H2O <=> Sucrose + Orthophosphate (R00805, EC 3.1.3.24). Catalysed by sucrose-6-phosphatase: LEP3755_41890.
- Sucrose => D-Glucose + D-Fructose. Sucrose + H2O <=> D-Fructose + D-Glucose (R00801, EC 3.2.1.20, 3.2.1.26). Catalysed by alpha-glucosidase: LEP3755_43420; beta-fructofuranosidase: LEP3755_57670.
- D-Fructose => D-Fructose 6-phosphate. ATP + D-Fructose <=> ADP + D-Fructose 6-phosphate (R00760, EC 2.7.1.4). Catalysed by fructokinase: LEP3755_45340.
- D-Fructose + UDP-glucose => Sucrose. UDP-glucose + D-Fructose <=> UDP + Sucrose (R00806, EC 2.4.1.13). Catalysed by sucrose synthase: LEP3755_51010, LEP3755_22370.
- Sucrose 6-phosphate => D-Fructose + D-Glucose 6-phosphate. Sucrose 6-phosphate + H2O <=> D-Fructose + D-Glucose 6-phosphate (R03921, EC 3.2.1.26). Catalysed by beta-fructofuranosidase: LEP3755_57670.
- beta-D-Glucoside => D-Glucose. beta-D-Glucoside + H2O <=> D-Glucose + ROH (R03527, EC 3.2.1.21). Catalysed by beta-glucosidase: LEP3755_24770; beta-glucosidase: LEP3755_54850.

## Compounds on the reference map, across all species
UDP-glucose; D-Glucose; D-Fructose 6-phosphate; Sucrose; D-Glucose 6-phosphate; D-Fructose; D-Glucose 1-phosphate; Cellobiose; Maltose; Isomaltose; Starch; Dextran; GDP-glucose; ADP-glucose; CDP-glucose; beta-D-Glucose 1-phosphate; alpha,alpha'-Trehalose 6-phosphate; Amylose; Dextrin; Cellulose; beta-D-Glucoside; 1,3-beta-D-Glucan; Cyclomaltodextrin; alpha,alpha-Trehalose; alpha-D-Glucose 1,6-bisphosphate; Levanbiose; Cellodextrin; Maltodextrin; Sucrose 6'-phosphate; Maltose 6'-phosphate; (2,1-beta-D-Fructosyl)n; 6-Phospho-beta-D-glucosyl-(1,4)-D-glucose; 3-Ketosucrose; Levan; 1-alpha-D-[(1->4)-alpha-D-Glucosyl](n-1)-alpha-D-glucopyranoside; Sucrose 6-phosphate; alpha-Maltose 1-phosphate

## Modules complete in this genome
- Trehalose biosynthesis, D-glucose-1P => trehalose (M00565)
- Glycogen biosynthesis, glucose-1P => glycogen/starch (M00854)

## Related pathways
- Glycolysis / Gluconeogenesis; Amino sugar and nucleotide sugar metabolism
